Organism: Triticum aestivum
Source: MapMan bin assignment (PLAZA 5.0)

Genes assigned to this bin (12):
LOC123064856, LOC123165722, LOC123077212, LOC123128364, LOC123150771, LOC123054990, LOC123157897, LOC123047183, LOC123145478, LOC123057852, LOC123190842, LOC123138216

MapMan bin: Amino acid metabolism > biosynthesis > shikimate family > shikimate pathway > shikimate kinase
Identifier: 4.1.5.1.4
Parent bin: Amino acid metabolism > biosynthesis > shikimate family > shikimate pathway
